AGORA2 Enterococcus faecalis ERR2230123: Urea cycle
Organism: Enterococcus faecalis ERR2230123
5 reactions and 3 genes.

1. Acetylornithine deacetylase, reversible (ACODAr), EC 3.5.1.14, 3.5.1.16
   N(2)-acetyl-L-ornithine + H2O <-> Acetate + Ornithine  (cytosol)
   Genes: ERR2230123.contigs.RAST.CDS.2704 or ERR2230123.contigs.RAST.CDS.2516

2. ornithine carbamoyltransferase (OCBT), EC 2.1.3.3
   Carbamoyl phosphate + Ornithine <-> L-citrulline + H+ + phosphate  (cytosol)
   Genes: ERR2230123.contigs.RAST.CDS.2703

3. Ornithine Decarboxylase (ORNDC), EC 4.1.1.17
   H+ + Ornithine -> CO2 + Putrescine  (cytosol)

4. Spermidine Synthase (SPMS), EC 2.5.1.16
   S-Adenosylmethioninamine + Putrescine -> 5-Methylthioadenosine + H+ + Spermidine  (cytosol)

5. L-Glutamate 5-Semialdehyde Dehydratase (Spontaneous) (G5SADs)
   L-Glutamate 5-semialdehyde -> 1-Pyrroline-5-carboxylate + H2O + H+  (cytosol)